Ubiquinone biosynthesis in Donacobius atricapilla

Class: Cofactor biosynthesis. Proteins placed by automatic annotation (unreviewed entries).

Member: 4-hydroxybenzoate polyprenyltransferase (EC 2.5.1.39). Genes: Ubiad1 (DONATR_R00703, A0A851JD84)
  all-trans-decaprenyl diphosphate + 4-hydroxybenzoate = 4-hydroxy-3-(all-trans-decaprenyl)benzoate + diphosphate [RHEA:44564]
  menadiol + (2E,6E,10E)-geranylgeranyl diphosphate = menaquinol-4 + diphosphate [RHEA:74083]
Other members. Genes: Coq8a (DONATR_R13330, A0A851JID0), Coq9 (DONATR_R03171, A0A851JTZ6)
